L-tyrosine biosynthesis in Paenibacillus kribbensis

Class: Amino-acid biosynthesis. Proteins placed by automatic annotation (unreviewed entries).

Sub-pathway: (4-hydroxyphenyl)pyruvate from prephenate (NAD(+) route)
Step 1 of 1: prephenate dehydrogenase (EC 1.3.1.12). Genes: B4V02_10565 (A0A222WKS8)
  prephenate + NAD(+) = 3-(4-hydroxyphenyl)pyruvate + CO2 + NADH [RHEA:13869]
